Organism: Thiopseudomonas alkaliphila. Proteins placed by automatic annotation (unreviewed entries).

Member: ribonucleoside-diphosphate reductase (EC 1.17.4.1). Genes: AKN88_04140 (A0A0K1XCV0)
  a 2'-deoxyribonucleoside 5'-diphosphate + [thioredoxin]-disulfide + H2O = a ribonucleoside 5'-diphosphate + [thioredoxin]-dithiol [RHEA:23252]
Other members. Genes: AKN88_04145 (A0A0K1XD16)

Pathway: DNA replication (genetic information processing) in Thiopseudomonas alkaliphila.
